Organism: Anacardium occidentale
Source: CashewCyc enzyme list, placed on PMN pathways by enzyme name (computationally predicted pathway/genome database)

Reactions in order:
1. S-methyl-5'-thioadenosine + H2O => 5-(methylsulfanyl)-D-ribose + adenine (EC 3.2.2.9, 3.2.2.16)
   enzyme: 5'-methylthioadenosine nucleosidase, encoded by Anaoc.0003s1774, Anaoc.0016s1548
2. ATP + 5-(methylsulfanyl)-D-ribose => H+ + ADP + S-methyl-5-thio-α-D-ribose 1-phosphate (EC 2.7.1.100)
   enzyme: MTR kinase, encoded by Anaoc.0097s0003, Anaoc.0097s0004, Anaoc.0003s1142, Anaoc.0003s1143, Anaoc.0003s1144

Genes (7): Anaoc.0003s1774, Anaoc.0016s1548, Anaoc.0097s0003, Anaoc.0097s0004, Anaoc.0003s1142, Anaoc.0003s1143, Anaoc.0003s1144

The pathway described above is: S-methyl-5'-thioadenosine degradation I

Identifier: PWY-6754
Pathway class: S-methyl-5'-thioadenosine Degradation
Part of: L-methionine salvage cycle I (bacteria and plants); L-methionine salvage cycle II (plants)
Linked pathways: S-methyl-5'-thioadenosine -> spermine biosynthesis -> spermidine biosynthesis I
Evidence in the reference record: experimental
References: PMID 15557090

Summary (from the reference record of this pathway):
General Background S-methyl-5'-thioadenosine (MTA) is a side product in the biosynthesis of several important compounds. An important case is polyamine synthesis, where L-methionine is consumed through the utilization of S-adenosyl-L-methionine (SAM) in a reaction that releases MTA (see the pathway superpathway of polyamine biosynthesis II). MTA is a strong inhibitor of polyamine biosynthesis and transmethylation reactions, and its concentration needs to be tightly regulated. Another example is found in the pathogen Pseudomonas aeruginosa, where MTA is a by product in the synthesis of the autoinducer compounds PAI-1 and PAI-2 (see autoinducer AI-1 biosynthesis). To ensure that the pathways that produce MTA as a byproduct are not blocked, the organism must remove this compound. The most common way of achieving it is through the methionine salvage pathway, in which MTA is recycled through a series of reactions back to AMP and L-methionine. While the methionine salvage pathway is widely conserved, its initial steps, converting MTA to S-methyl-5-thio-α-D-ribose 1-phosphate, differ among microorganisms and plants (such as the bacteria Klebsiella pneumoniae [PMID 8694776] and Bacillus subtilis [PMID 12022921]), protozoans (such as Giardia intestinalis and Plasmodium falciparum [PMID 2854458]) and mammalian cells. The different routes employed by these organisms are described in the different pathways under S-methyl-5'-thioadenosine Degradation. About This Pathway This pathway is found mostly in bacteria and plants. In it MTA is degraded to S-methyl-5-thio-α-D-ribose 1-phosphate (MTRP) in two steps; MTA is initially cleaved to adenine and S-methyl-5-thio-D-ribose (MTR) by 5'-methylthioadenosine nucleosidase, followed by phosphorylation of MTR to MTRP by 5'-methylthioribose kinase.
